GDP-L-fucose biosynthesis I (from GDP-D-mannose)

Organism: Brassica oleracea var. capitata
Source: Boleracea_capitataCyc enzyme list, placed on PMN pathways by enzyme name (computationally predicted pathway/genome database)

Steps:
1. GDP-α-D-mannose => GDP-4-dehydro-α-D-rhamnose + H2O (EC 4.2.1.47; GDPMANDEHYDRA-RXN)
   enzyme: GDP-mannose 4,6-dehydratase, encoded by Bol019282, Bol027157
2. GDP-4-dehydro-α-D-rhamnose => GDP-4-dehydro-6-deoxy-β-L-galactose (EC 5; FCLEPIM-RXN)
   enzyme: GDP-L-fucose synthase, encoded by Bol030812, Bol026286
3. GDP-4-dehydro-6-deoxy-β-L-galactose + NADPH + H+ => GDP-β-L-fucose + NADP+ (EC 1; FCLREDUCT-RXN)
   enzyme: GDP-L-fucose synthase, encoded by Bol030812, Bol026286

Genes (4): Bol019282, Bol027157, Bol030812, Bol026286

Identifier: PWY-66
Synonyms: GDP-L-fucose biosynthesis I (de novo synthesis)
Pathway class: GDP-sugar Biosynthesis
Linked pathways: GDP-α-D-mannose -> GDP-mannose biosynthesis; GDP-α-D-mannose -> GDP-mannose biosynthesis
Evidence in the reference record: experimental

Summary (from the reference record of this pathway):
General Information: L-Fucose is an important monosaccharide found in a diverse array of organisms. It is a carbohydrate component of bacterial lipopolysaccharides, mammalian and plant glycoproteins (such as the human antigenic glycoproteins or glycolipids of erythrocyte membranes) and various plant cell wall polysaccharides. It is found in xyloglucans and rhamnogalacturonans I and II. Fucosylation is performed by fucosyltransferases which require the activated form GDP-L-fucose (GDP-Fuc) as the donor substrate. The formation of UDP-Fuc occurs via two routes: a) a de novo synthesis route from GDP-D-mannose (this pathway), and b) a salvage pathway leading to the formation of UDP-Fuc from free L-fucose (GDP-L-fucose biosynthesis II (from L-fucose)). Key Notes on the Enzymes: The de novo synthesis of GDP-Fuc from GDP-D-mannose (GDP-Man) comprises three catalytic steps, a 4,6-dehydration, a 3,5-epimerization, and a 4-reduction. The first reaction step is catalyzed by GDP-D-mannose-4,6-dehydratase which involved the formation of the intermediate GDP-4-keto-6-deoxy-D-mannose. In Arabidopsis, the MUR1 encodes a protein which was shown to possess this catalytic activity. In Arabidopsis, E.coli and humans, the second and third reactions steps have been shown to be catalyzed by a single bifunctional polypeptide: GDP-4-keto-6-deoxymannose-3,5-epimerase-4-reductase [PMID 12881408, 9525924, 8910301]. The coexpression of Arabidopsis thaliana MUR1 and GER1 (encoding for GDP-4-keto-6-deoxymannose-3,5-epimerase-4-reductase) genes in yeast cells led to the production of GDP-Fuc from GDP-Man [PMID 12881408].
